Pentose phosphate pathway in Paenibacillus gorillae
Subsystem of EMBL GEMs Paenibacillus gorillae, a genome-scale metabolic model of Paenibacillus gorillae. It holds 12 reactions and 14 genes.
The model file names no subsystems; reactions are grouped by the subsystem or pathway that their identifiers have in BiGG, VMH, KEGG or MetaCyc, so a group may be only a fragment of its pathway.

1. 2-dehydro-3-deoxy-phosphogluconate aldolase, EC 4.1.2.55
   2-Dehydro-3-deoxy-D-gluconate 6-phosphate => Glyceraldehyde 3-phosphate + Pyruvate  (cytosol)
   Genes: WP_042165919.1 or WP_042167343.1

2. Transaldolase, EC 2.2.1.2
   Glyceraldehyde 3-phosphate + Sedoheptulose 7-phosphate <=> D-Erythrose 4-phosphate + D-Fructose 6-phosphate  (cytosol)
   Genes: WP_042160882.1

3. Sedoheptulose 1,7-bisphosphate D-glyceraldehyde-3-phosphate-lyase, EC 4.1.2.13
   Sedoheptulose 1,7-bisphosphate <=> Dihydroxyacetone phosphate + D-Erythrose 4-phosphate  (cytosol)

4. Transketolase, EC 2.2.1.1
   D-Erythrose 4-phosphate + D-Xylulose 5-phosphate <=> D-Fructose 6-phosphate + Glyceraldehyde 3-phosphate  (cytosol)
   Genes: WP_042160880.1 or WP_042164310.1

5. Transketolase, EC 2.2.1.1
   Alpha-D-Ribose 5-phosphate + D-Xylulose 5-phosphate <=> Glyceraldehyde 3-phosphate + Sedoheptulose 7-phosphate  (cytosol)
   Genes: WP_042160880.1 or WP_042164310.1

6. Phosphofructokinase (s7p), EC 2.7.1.11
   ATP + Sedoheptulose 7-phosphate => ADP + H+ + Sedoheptulose 1,7-bisphosphate  (cytosol)
   Genes: WP_042162859.1

7. Glucose 6-phosphate dehydrogenase, EC 1.1.1.49
   D-Glucose 6-phosphate + NADP+ <=> 6-phospho-D-glucono-1,5-lactone + H+ + NADPH  (cytosol)
   Genes: WP_042164477.1

8. 6-phosphogluconolactonase, EC 3.1.1.31
   6-phospho-D-glucono-1,5-lactone + H2O => 6-Phospho-D-gluconate + H+  (cytosol)
   Genes: WP_042165968.1 or WP_042168366.1

9. Phosphogluconate dehydrogenase, EC 1.1.1.44
   6-Phospho-D-gluconate + NADP+ => CO2 + NADPH + D-Ribulose 5-phosphate  (cytosol)
   Genes: WP_042160004.1

10. Ribulose 5-phosphate 3-epimerase, EC 5.1.3.1
   D-Ribulose 5-phosphate <=> D-Xylulose 5-phosphate  (cytosol)
   Genes: WP_042160146.1

11. Ribose-5-phosphate isomerase, EC 5.3.1.6
   Alpha-D-Ribose 5-phosphate <=> D-Ribulose 5-phosphate  (cytosol)
   Genes: WP_042169372.1 or WP_042170257.1

12. Glucose 6 phosphate isomerase, EC 5.3.1.9
   D-Glucose 6-phosphate <=> Beta D glucose 6 phosphate  (cytosol)
   Genes: WP_042164292.1